Putative Transporters in Sinorhizobium medicae WSM419
Subsystem of EMBL GEMs Sinorhizobium medicae WSM419, a genome-scale metabolic model of Sinorhizobium medicae WSM419. It holds 3 reactions and 1 gene.
The model file names no subsystems; reactions are grouped by the subsystem or pathway that their identifiers have in BiGG, VMH, KEGG or MetaCyc, so a group may be only a fragment of its pathway.

- D-Galactarate [extracellular space] + H+ [extracellular space] ⇌ D-Galactarate [cytosol] + H+ [cytosol]. D-galactarte transport via proton symport, reversible, no gene assigned.
- D-Glucarate [extracellular space] + H+ [extracellular space] ⇌ D-Glucarate [cytosol] + H+ [cytosol]. D-glucarate transport via proton symport, reversible, no gene assigned.
- H+ [extracellular space] + Phenylpropanoate [extracellular space] ⇌ H+ [cytosol] + Phenylpropanoate [cytosol]. 3-phenylpropionate transport via proton symport, reversible, encoded by YP_001327233.1.